Cell cycle organisation > mitosis and meiosis > meiotic recombination > DNA strand exchange
Trifolium pratense, MapMan bin assignment (PLAZA 5.0)

Identifier: 13.3.5.4
Parent bin: Cell cycle organisation > mitosis and meiosis > meiotic recombination
Child terms with annotated genes: Cell cycle organisation > mitosis and meiosis > meiotic recombination > DNA strand exchange > recombinase (DMC1) (1); Cell cycle organisation > mitosis and meiosis > meiotic recombination > DNA strand exchange > DMC1-recruitment protein (BRCA2) (2); Cell cycle organisation > mitosis and meiosis > meiotic recombination > DNA strand exchange > RAD51c-XRCC3 accessory DSB repair heterodimer (2); Cell cycle organisation > mitosis and meiosis > meiotic recombination > DNA strand exchange > RPA presynaptic filament assembly factor complex (10); Cell cycle organisation > mitosis and meiosis > meiotic recombination > DNA strand exchange > HOP2-MND1 presynaptic filament stabilization complex (2)

Cell cycle organisation > mitosis and meiosis > meiotic recombination > DNA strand exchange > recombinase (DMC1) (1):
TPR.G26112

Cell cycle organisation > mitosis and meiosis > meiotic recombination > DNA strand exchange > DMC1-recruitment protein (BRCA2) (2):
- TPR.G18982
- TPR.G19329

Cell cycle organisation > mitosis and meiosis > meiotic recombination > DNA strand exchange > RAD51c-XRCC3 accessory DSB repair heterodimer (2):
TPR.G31325, TPR.G9532

Cell cycle organisation > mitosis and meiosis > meiotic recombination > DNA strand exchange > RPA presynaptic filament assembly factor complex (10):
TPR.G23346, TPR.G12058, TPR.G2466, TPR.G10916, TPR.G762, TPR.G29493, TPR.G5425, TPR.G20467, TPR.G17277, TPR.G2021

Cell cycle organisation > mitosis and meiosis > meiotic recombination > DNA strand exchange > HOP2-MND1 presynaptic filament stabilization complex (2):
- TPR.G26948
- TPR.G38250
